Urea cycle in Acidiphilium multivorum AIU301

Class: Nitrogen metabolism. Proteins placed by automatic annotation (unreviewed entries).

Sub-pathway: L-ornithine and urea from L-arginine
Step 1 of 1: arginase (EC 3.5.3.1). Genes: arcA (ACMV_19450, F0IZT2)
  L-arginine + H2O = urea + L-ornithine [RHEA:20569]
